DNA damage response > homologous recombination repair (HR) > Smc5-Smc6 complex > NSE5-NSE6 subcomplex > component NSE5
Allium sativum, MapMan bin assignment (PLAZA 5.0)

Identifier: 14.3.6.3.1
Parent bin: DNA damage response > homologous recombination repair (HR) > Smc5-Smc6 complex > NSE5-NSE6 subcomplex

Genes assigned to this bin (1):
- Asa7G04265
